Lipoprotein biosynthesis (diacylglyceryl transfer) in Deinococcus proteolyticus MRP

Class: Protein modification. Proteins placed by automatic annotation (unreviewed entries).

Member: phosphatidylglycerol--prolipoprotein diacylglyceryl transferase (EC 2.5.1.145). Genes: lgt (Deipr_0552, F0RKM4)
  L-cysteinyl-[prolipoprotein] + a 1,2-diacyl-sn-glycero-3-phospho-(1'-sn-glycerol) = an S-1,2-diacyl-sn-glyceryl-L-cysteinyl-[prolipoprotein] + sn-glycerol 1-phosphate + H(+) [RHEA:56712]
